A KEGG organism pathway
Organism: Streptomyces fagopyri (Prokaryotes > Bacteria > Actinomycetota > Streptomyces)
The steps and any description are KEGG's general ones. This genome's genes are matched to them by orthology.
Only part of this genome's gene assignments is listed here.

[Reactions]
* Acetoacetyl-[acp] <=> (3R)-3-Hydroxybutanoyl-[acyl-carrier protein]. (3R)-3-Hydroxybutanoyl-[acyl-carrier protein] + NADP+ <=> Acetoacetyl-[acp] + NADPH + H+ (R04533, EC 1.1.1.100). Catalysed by 3-oxoacyl-[acyl-carrier protein] reductase: GFH48_12045.
* 3-Oxohexanoyl-[acp] <=> (3R)-3-Hydroxyhexanoyl-[acyl-carrier protein]. (3R)-3-Hydroxyhexanoyl-[acyl-carrier protein] + NADP+ <=> 3-Oxohexanoyl-[acp] + NADPH + H+ (R04953, EC 1.1.1.100). Catalysed by 3-oxoacyl-[acyl-carrier protein] reductase: GFH48_12045.
* 3-Oxooctanoyl-[acp] <=> (3R)-3-Hydroxyoctanoyl-[acyl-carrier protein]. (3R)-3-Hydroxyoctanoyl-[acyl-carrier protein] + NADP+ <=> 3-Oxooctanoyl-[acp] + NADPH + H+ (R04536, EC 1.1.1.100). Catalysed by 3-oxoacyl-[acyl-carrier protein] reductase: GFH48_12045.
* 3-Oxodecanoyl-[acp] <=> (3R)-3-Hydroxydecanoyl-[acyl-carrier protein]. (3R)-3-Hydroxydecanoyl-[acyl-carrier protein] + NADP+ <=> 3-Oxodecanoyl-[acp] + NADPH (R04534, EC 1.1.1.100). Catalysed by 3-oxoacyl-[acyl-carrier protein] reductase: GFH48_12045.
* 3-Oxododecanoyl-[acp] <=> (3R)-3-Hydroxydodecanoyl-[acyl-carrier protein]. (3R)-3-Hydroxydodecanoyl-[acyl-carrier protein] + NADP+ <=> 3-Oxododecanoyl-[acp] + NADPH + H+ (R04964, EC 1.1.1.100). Catalysed by 3-oxoacyl-[acyl-carrier protein] reductase: GFH48_12045.
* 3-Oxotetradecanoyl-[acp] <=> (3R)-3-Hydroxytetradecanoyl-[acyl-carrier protein]. (3R)-3-Hydroxytetradecanoyl-[acyl-carrier protein] + NADP+ <=> 3-Oxotetradecanoyl-[acp] + NADPH + H+ (R04566, EC 1.1.1.100). Catalysed by 3-oxoacyl-[acyl-carrier protein] reductase: GFH48_12045.
* 3-Oxohexadecanoyl-[acp] <=> (3R)-3-Hydroxypalmitoyl-[acyl-carrier protein]. (3R)-3-Hydroxypalmitoyl-[acyl-carrier protein] + NADP+ <=> 3-Oxohexadecanoyl-[acp] + NADPH + H+ (R04543, EC 1.1.1.100). Catalysed by 3-oxoacyl-[acyl-carrier protein] reductase: GFH48_12045.
* Acetyl-CoA <=> Malonyl-CoA. ATP + Acetyl-CoA + HCO3- <=> ADP + Orthophosphate + Malonyl-CoA (R00742, EC 6.4.1.2). Catalysed by acetyl-CoA/propionyl-CoA/long-chain acyl-CoA carboxylase, biotin carboxylase, biotin carboxyl carrier protein: GFH48_16280, GFH48_20465.
* Acetyl-CoA + Malonyl-[acyl-carrier protein] => Acetoacetyl-[acp]. Acetyl-CoA + Malonyl-[acyl-carrier protein] <=> Acetoacetyl-[acp] + CoA + CO2 (R10707, EC 2.3.1.180). Catalysed by 3-oxoacyl-[acyl-carrier-protein] synthase III: fabH (GFH48_09265), fabH (GFH48_27705).
* Hexadecanoic acid => Palmitoyl-CoA. ATP + Hexadecanoic acid + CoA <=> AMP + Palmitoyl-CoA + Diphosphate (R01280, EC 6.2.1.3). Catalysed by long-chain-fatty-acid---CoA ligase: GFH48_02845, GFH48_09345, GFH48_37045.
* 3-Oxoacyl-[acyl-carrier protein] <=> (3R)-3-Hydroxyacyl-[acyl-carrier protein]. (3R)-3-Hydroxyacyl-[acyl-carrier protein] + NADP+ <=> 3-Oxoacyl-[acyl-carrier protein] + NADPH + H+ (R02767, EC 1.1.1.100). Catalysed by 3-oxoacyl-[acyl-carrier protein] reductase: GFH48_12045.
* 3-Oxostearoyl-[acp] <=> (3R)-3-Hydroxyoctadecanoyl-[acyl-carrier protein]. 3-Oxostearoyl-[acp] + NADPH + H+ <=> (3R)-3-Hydroxyoctadecanoyl-[acyl-carrier protein] + NADP+ (R07763, EC 1.1.1.100). Catalysed by 3-oxoacyl-[acyl-carrier protein] reductase: GFH48_12045.
* Long-chain fatty acid => Long-chain acyl-CoA. ATP + Long-chain fatty acid + CoA <=> AMP + Diphosphate + Long-chain acyl-CoA (R00390, EC 6.2.1.3). Catalysed by long-chain-fatty-acid---CoA ligase: GFH48_02845, GFH48_09345, GFH48_37045.

Name of this pathway: Fatty acid biosynthesis - Streptomyces fagopyri
KEGG pathway sfy00061
Class: Metabolism > Lipid metabolism

[Modules complete in this genome]
* beta-Oxidation, acyl-CoA synthesis (M00086)
